Prostaglandin biosynthesis in Hondaea fermentalgiana

Class: Lipid metabolism. Proteins placed by automatic annotation (unreviewed entries).

Member: prostaglandin-E synthase (EC 5.3.99.3). Genes: FCC1311_068382 (A0A2R5GLK2)
  prostaglandin H2 = prostaglandin E2 [RHEA:12893]
  prostaglandin H2 = (12S)-hydroxy-(5Z,8E,10E)-heptadecatrienoate + malonaldehyde [RHEA:48644]
